5-phospho-alpha-D-ribose 1-diphosphate biosynthesis in Mycolicibacterium gilvum Spyr1

Class: Metabolic intermediate biosynthesis. Proteins placed by automatic annotation (unreviewed entries).

Sub-pathway: 5-phospho-alpha-D-ribose 1-diphosphate from D-ribose 5-phosphate (route I)
Step 1 of 1: ribose-phosphate diphosphokinase (EC 2.7.6.1). Genes: prs (Mspyr1_13460, E6TJ02)
  D-ribose 5-phosphate + ATP = 5-phospho-alpha-D-ribose 1-diphosphate + AMP + H(+) [RHEA:15609]
